# Nitrogen metabolism - Echinicola soli
KEGG pathway echi00910
Organism: Echinicola soli (Prokaryotes > Bacteria > Bacteroidota > Echinicola)
The steps and any description are KEGG's general ones. This genome's genes are matched to them by orthology.
Only part of this genome's gene assignments is listed here.
Class: Metabolism > Energy metabolism

The biological process of the nitrogen cycle is a complex interplay among different microorganisms catalyzing different reactions, where nitrogen is found in various oxidation states ranging from +5 in nitrate to -3 in ammonia. The core nitrogen cycle involves four reduction pathways and two oxidation pathways. Nitrogen fixation is the process of reducing atmospheric molecular nitrogen to ammonia, a biologically useful reduced form incorporated into amino acids and other vital compounds. The ability of fixing atmospheric nitrogen by the nitrogenase enzyme complex is present in restricted prokaryotes (diazotrophs). The other reduction pathways are assimilatory nitrate reduction and dissimilatory nitrate reduction both for conversion to ammonia, and denitrification. Denitrification is a respiration in which nitrate or nitrite is reduced as a terminal electron acceptor under low oxygen or anoxic conditions, producing gaseous nitrogen compounds (N2, NO and N2O) to the atmosphere. The two oxidation pathways are nitrification and anaerobic ammonium oxidation (anammox). Nitrification is the oxidation of ammonia (NH3) with oxygen into nitrite followed by the oxidation of nitrite into nitrate. The first step is performed by ammonia-oxidizing microorganisms (e.g., Nitrosomonas and Nitrosococcus) and the second step by nitrite-oxidizing microorganisms (e.g., Nitrobacter). Anammox is a biochemical process of oxidizing ammonium (NH4+) into dinitrogen gas (N2) using nitrite as an electron acceptor. It occurs in the anammoxosome, a membrane bound compartment inside the cytoplasm, of anammox bacteria (e.g., Planctomycetes).

Assimilatory nitrate reduction, nitrate => ammonia (module M00531, partly present):
Step 1: Nitrate => Nitrite. Nitrite + H2O + 2 Oxidized ferredoxin <=> Nitrate + 2 Reduced ferredoxin (R00791, EC 1.7.7.2). Catalysed by ferredoxin-nitrate reductase: FKX85_09345.
Step 2: Nitrite => Ammonia. Ammonia + 3 NAD+ + 2 H2O <=> Nitrite + 3 NADH + 3 H+ (R00787, EC 1.7.1.15). Catalysed by nitrite reductase (NADH) large subunit: nirB (FKX85_09270); nitrite reductase (NADH) small subunit: nirD (FKX85_09265).

Further reactions:
  Nitrite => Ammonia. Ammonia + 2 H2O + 6 Ferricytochrome c <=> Nitrite + 6 Ferrocytochrome c + 6 H+ (R05712, EC 1.7.2.2). Catalysed by nitrite reductase (cytochrome c-552): nrfA (FKX85_06150); cytochrome c nitrite reductase small subunit: nrfH (FKX85_06155).
  Ammonia => L-Glutamine. ATP + L-Glutamate + Ammonia <=> ADP + Orthophosphate + L-Glutamine (R00253, EC 6.3.1.2). Catalysed by glutamine synthetase: FKX85_11135.
  L-Glutamate <=> Ammonia. L-Glutamate + NAD+ + H2O <=> 2-Oxoglutarate + Ammonia + NADH + H+ (R00243, EC 1.4.1.3). Catalysed by glutamate dehydrogenase (NAD(P)+): FKX85_07320.
  L-Glutamate <=> Ammonia. L-Glutamate + NADP+ + H2O <=> 2-Oxoglutarate + Ammonia + NADPH + H+ (R00248, EC 1.4.1.13, 1.4.1.3). Catalysed by glutamate dehydrogenase (NAD(P)+): FKX85_07320; glutamate synthase (NADPH) large chain: gltB (FKX85_04150); glutamate synthase (NADPH) small chain: FKX85_04155.
  L-Glutamine => L-Glutamate. 2 L-Glutamate + NADP+ <=> L-Glutamine + 2-Oxoglutarate + NADPH + H+ (R00114, EC 1.4.1.13). Catalysed by glutamate synthase (NADPH) large chain: gltB; glutamate synthase (NADPH) small chain: FKX85_04155.
  CO2 => HCO3-. HCO3- + H+ <=> CO2 + H2O (R10092, EC 4.2.1.1). Catalysed by carbonic anhydrase: FKX85_16170, FKX85_18215.
